Organism: Phyllostachys edulis
Source: MapMan bin assignment (PLAZA 5.0)

Genes assigned to this bin (2):
- PH02Gene09907
- PH02Gene35802

MapMan bin: Carbohydrate metabolism > sucrose metabolism > biosynthesis > cytosolic phosphoglucomutase
Identifier: 3.1.2.5
Parent bin: Carbohydrate metabolism > sucrose metabolism > biosynthesis
